Quorum sensing - Arthrobacter oryzae
KEGG pathway aod02024
Organism: Arthrobacter oryzae (Prokaryotes > Bacteria > Actinomycetota > Arthrobacter)
The steps and any description are KEGG's general ones. This genome's genes are matched to them by orthology.
Class: Cellular Processes > Cellular community - prokaryotes

Genes
* Q8Z05_16225: anthranilate synthase component I [K01657; EC 4.1.3.27]
* Q8Z05_03475: 3-deoxy-7-phosphoheptulonate synthase [K01626; EC 2.5.1.54]
* Q8Z05_15550: 3-deoxy-7-phosphoheptulonate synthase class II [K01626; EC 2.5.1.54]
* Q8Z05_02140: response regulator [K07667]
* Q8Z05_13620: ABC transporter substrate-binding protein [K01999]
* Q8Z05_13640: branched-chain amino acid ABC transporter permease [K01997]
* Q8Z05_13635: branched-chain amino acid ABC transporter permease [K01998]
* Q8Z05_13630: ABC transporter ATP-binding protein [K01995]
* Q8Z05_13625: ABC transporter ATP-binding protein [K01996]
* Q8Z05_13875: AMP-dependent synthetase/ligase [K01897; EC 6.2.1.3]
* Q8Z05_15520: AMP-dependent synthetase/ligase [K01897; EC 6.2.1.3]
* Q8Z05_03935: Crp/Fnr family transcriptional regulator [K10914]
* ribA (Q8Z05_16190): GTP cyclohydrolase II [K01497; EC 3.5.4.25]
* ribD (Q8Z05_16175): bifunctional diaminohydroxyphosphoribosylaminopyrimidine deaminase/5-amino-6-(5-phosphoribosylamino)uracil reductase RibD [K11752; EC 3.5.4.26, 1.1.1.193]
* Q8Z05_14490: DMT family transporter [K09936]
* Q8Z05_00975: ABC transporter substrate-binding protein [K15580]
* Q8Z05_00970: ABC transporter permease [K15581]
* Q8Z05_00965: ABC transporter permease [K15582]
* Q8Z05_00960: ABC transporter ATP-binding protein [K10823, K15583]
* Q8Z05_00465: ABC transporter substrate-binding protein [K02035]
* Q8Z05_13015: ABC transporter substrate-binding protein [K02035]
* Q8Z05_10090: ABC transporter substrate-binding protein [K02035]
* Q8Z05_10455: ABC transporter substrate-binding protein [K02035]
* Q8Z05_16685: ABC transporter substrate-binding protein [K02035]
* Q8Z05_17290: ABC transporter substrate-binding protein [K02035]
* Q8Z05_08100: ABC transporter substrate-binding protein [K02035]
* Q8Z05_20900: ABC transporter substrate-binding protein [K02035]
* Q8Z05_00460: ABC transporter permease [K02033]
* Q8Z05_10095: ABC transporter permease [K02033]
* Q8Z05_10460: ABC transporter permease [K02033]
* Q8Z05_13020: ABC transporter permease [K02033]
* Q8Z05_16690: ABC transporter permease [K02033]
* Q8Z05_17295: ABC transporter permease [K02033]
* Q8Z05_08105: ABC transporter permease [K02033]
* Q8Z05_00455: ABC transporter permease [K02034]
* Q8Z05_10100: ABC transporter permease [K02034]
* Q8Z05_13025: ABC transporter permease [K02034]
* Q8Z05_16695: dipeptide/oligopeptide/nickel ABC transporter permease/ATP-binding protein [K02031]
* Q8Z05_17300: dipeptide/oligopeptide/nickel ABC transporter permease/ATP-binding protein [K02031]
* Q8Z05_08110: ABC transporter permease [K02034]
* Q8Z05_00450: ABC transporter ATP-binding protein [K02031]
* Q8Z05_00980: ABC transporter ATP-binding protein [K02031]
* Q8Z05_10105: ABC transporter ATP-binding protein [K02031]
* Q8Z05_13030: ABC transporter ATP-binding protein [K02031]
* Q8Z05_08115: ABC transporter ATP-binding protein [K02031]
* Q8Z05_10110: ABC transporter ATP-binding protein [K02032]
* Q8Z05_08120: ATP-binding cassette domain-containing protein [K02032]
* yidC (Q8Z05_02115): membrane protein insertase YidC [K03217]
* yidC (Q8Z05_07895): membrane protein insertase YidC [K03217]
* Q8Z05_01225: S8 family serine peptidase [K14645; EC 3.4.21.-]
* Q8Z05_02815: S8 family serine peptidase [K14645; EC 3.4.21.-]
* Q8Z05_02820: S8 family serine peptidase [K14645; EC 3.4.21.-]
* secE (Q8Z05_01855): preprotein translocase subunit SecE [K03073]
* secG (Q8Z05_18410): preprotein translocase subunit SecG [K03075]
* secY (Q8Z05_01650): preprotein translocase subunit SecY [K03076]
* yajC (Q8Z05_19630): preprotein translocase subunit YajC [K03210]
* secA (Q8Z05_00375): preprotein translocase subunit SecA [K03070; EC 7.4.2.8]
* ftsY (Q8Z05_20635): signal recognition particle-docking protein FtsY [K03110]
* ffh (Q8Z05_20610): signal recognition particle protein [K03106; EC 3.6.5.4]
